Organism: Mus musculus (translated from human by orthology)

Regulation collected from pathway and interaction resources:
- Prkca acts on [this gene product] [PhosphoPoint, PhosphoSite; PMID 10698743]
- Phosphorylation at Ser155 by Prkca [KEA; PMID 10698743]
- Binding partners, no direction known: Clta [IntAct, Lit-BM-17; PMID 16595675]; Drd1 [HINT, HPRD, KEGG, MPPI; PMID 10698743, 11583808]

Target: Caly
Identifier: Q9DCA7
Protein name: Neuron-specific vesicular protein calcyon